One subsystem of EMBL GEMs Pseudomonas syringae pv syringae B728a, a genome-scale metabolic model of Pseudomonas syringae pv syringae B728a: 10 reactions and 2 genes.
The model file names no subsystems; reactions are grouped by the subsystem or pathway that their identifiers have in BiGG, VMH, KEGG or MetaCyc, so a group may be only a fragment of its pathway.

1. 3 Hydroxyacyl ACPCoA Transacylase
   (R)-3-Hydroxydecanoyl-[acyl-carrier protein] + Coenzyme A <-> Acyl carrier protein + (R)-Hydroxydecanoyl-CoA  (cytosol)
   Genes: YP_237050.1

2. 3 Hydroxyacyl ACPCoA Transacylase
   (R)-3-Hydroxydodecanoyl-[acyl-carrier protein] + Coenzyme A <-> Acyl carrier protein + (R)-3-Hydroxydodecanoyl-CoA  (cytosol)
   Genes: YP_237050.1

3. 3 Hydroxyacyl ACPCoA Transacylase
   (R)-3-Hydroxytetradecanoyl-[acyl-carrier protein] + Coenzyme A <-> Acyl carrier protein + (R)-3-hydroxytetradecanoyl-coa  (cytosol)
   Genes: YP_237050.1

4. 3 Hydroxyacyl ACPCoA Transacylase
   (R)-3-Hydroxyhexanoyl-[acyl-carrier protein] + Coenzyme A <-> Acyl carrier protein + (R)-Hydroxyhexanoyl-CoA  (cytosol)
   Genes: YP_237050.1

5. 3 Hydroxyacyl ACPCoA Transacylase
   (R)-3-Hydroxyoctanoyl-[acyl-carrier protein] + Coenzyme A <-> Acyl carrier protein + (R)-Hydroxyoctanoyl-CoA  (cytosol)
   Genes: YP_237050.1

6. 3R  3 Hydroxyacyl CoANADP oxidoreductase, EC 1.1.1.36
   3-Oxooctanoyl-CoA + H+ + Nicotinamide adenine dinucleotide phosphate - reduced <-> Nicotinamide adenine dinucleotide phosphate + (R)-Hydroxyoctanoyl-CoA  (cytosol)
   Genes: YP_234733.1

7. 3R  3 Hydroxyacyl CoANADP oxidoreductase, EC 1.1.1.36
   3-Oxohexanoyl-CoA + H+ + Nicotinamide adenine dinucleotide phosphate - reduced <-> Nicotinamide adenine dinucleotide phosphate + (R)-Hydroxyhexanoyl-CoA  (cytosol)
   Genes: YP_234733.1

8. 3R  3 Hydroxyacyl CoANADP oxidoreductase, EC 1.1.1.36
   3-Oxotetradecanoyl-CoA + H+ + Nicotinamide adenine dinucleotide phosphate - reduced <-> Nicotinamide adenine dinucleotide phosphate + (R)-3-hydroxytetradecanoyl-coa  (cytosol)
   Genes: YP_234733.1

9. R  Hydroxyacyl CoANADP oxidoreductase
   3-Oxododecanoyl-CoA + H+ + Nicotinamide adenine dinucleotide phosphate - reduced <-> Nicotinamide adenine dinucleotide phosphate + (R)-3-Hydroxydodecanoyl-CoA  (cytosol)
   Genes: YP_234733.1

10. 3R  3 Hydroxyacyl CoANADP oxidoreductase, EC 1.1.1.36
   3-Oxodecanoyl-CoA + H+ + Nicotinamide adenine dinucleotide phosphate - reduced <-> Nicotinamide adenine dinucleotide phosphate + (R)-Hydroxydecanoyl-CoA  (cytosol)
   Genes: YP_234733.1

Genes: YP_237050.1, YP_234733.1

Subsystem: PHAs Metabolism